Organism: Cyanidioschyzon merolae
Source: MapMan bin assignment (Mercator4 X4, Ensembl Plants 39)

VDAC voltage-gated anion channel (1):
CYME_CMO111C

OEP23 outer membrane porin (1):
CYME_CMC035C

MapMan bin: Solute transport > porins
Identifier: 24.4
Parent bin: Solute transport
Child terms with annotated genes: Solute transport > porins > VDAC voltage-gated anion channel (1); Solute transport > porins > OEP23 outer membrane porin (1)
